Organism: Oryza sativa Kitaake
Source: MapMan bin assignment (PLAZA 5.0)

Genes assigned to this bin (2):
- OsKitaake01g453900
- OsKitaake11g142400

MapMan bin: Cell wall organisation > cutin and suberin > alkyl-hydrocinnamate biosynthesis > feruroyl-coenzyme A transferase
Identifier: 21.9.2.1
Parent bin: Cell wall organisation > cutin and suberin > alkyl-hydrocinnamate biosynthesis
